Protein biosynthesis > ribosome biogenesis > large ribosomal subunit (LSU) > LSU proteome > component eL6
Glycine max, MapMan bin assignment (MapMan store resource 533)

Identifier: 17.1.2.1.7
Parent bin: Protein biosynthesis > ribosome biogenesis > large ribosomal subunit (LSU) > LSU proteome

Genes assigned to this bin (6):
- LOC100499766 (uncharacterized LOC100499766)
- LOC100500022 (uncharacterized LOC100500022)
- LOC100784101 (60S ribosomal protein L6)
- LOC100785356 (60S ribosomal protein L6-1)
- LOC100809343 (ribosomal protein L6 family protein)
- LOC100811720 (60S ribosomal protein L6)
